Phosphatidylethanolamine biosynthesis in Diceros bicornis minor

Class: Phospholipid metabolism. Proteins placed by automatic annotation (unreviewed entries).

Sub-pathway: phosphatidylethanolamine from CDP-diacylglycerol
Step 2 of 2: phosphatidylserine decarboxylase (EC 4.1.1.65). Genes: PISD (HPG69_019131, A0A7J7FMC9)
  a 1,2-diacyl-sn-glycero-3-phospho-L-serine + H(+) = a 1,2-diacyl-sn-glycero-3-phosphoethanolamine + CO2 [RHEA:20828]

Not placed at a step:
Other members. Genes: HPG69_018692 (A0A7J7E6R3)
